# Cell cycle organisation > mitosis and meiosis > sister chromatid separation > spindle assembly checkpoint machinery > checkpoint protein (TANMEI)

Organism: Oryza sativa ssp. indica
Source: MapMan bin assignment (PLAZA 5.0)

Genes assigned to this bin (1):
- OsR498G0611566100.01

Identifier: 13.3.4.5.7
Parent bin: Cell cycle organisation > mitosis and meiosis > sister chromatid separation > spindle assembly checkpoint machinery
